Clusters of the STRING functional association network
Organism: Aegilops tauschii
Each line gives the genes, then the name.

A0A452XCL5 (Uncharacterized protein); A0A453AFH9 (Uncharacterized protein); A0A453CV75 (Uncharacterized protein); A0A453CVD8 (Uncharacterized protein); A0A453G030 (Uncharacterized protein); A0A453HBY7 (Uncharacterized protein); A0A453L4H0 (F-box domain-containing protein); A0A453N7I1 (AAI domain-containing protein); A0A453P8K0 (Uncharacterized protein); A0A453Q4E8 (Uncharacterized protein); A0A453QG66 (G domain-containing protein); A0A453QYY8 (Uncharacterized protein) -> Mixed, incl. TPR and ankyrin repeat-containing protein 1, and PIK-related kinase
A0A452XCL5 (Uncharacterized protein); A0A453AFH9 (Uncharacterized protein); A0A453CV75 (Uncharacterized protein); A0A453G030 (Uncharacterized protein); A0A453L4H0 (F-box domain-containing protein); A0A453N7I1 (AAI domain-containing protein); A0A453P8K0 (Uncharacterized protein) -> Mixed, incl. TPR and ankyrin repeat-containing protein 1, and Ribonuclease T2 activity
A0A453CVD8 (Uncharacterized protein); A0A453HBY7 (Uncharacterized protein); A0A453Q4E8 (Uncharacterized protein); A0A453QG66 (G domain-containing protein); A0A453QYY8 (Uncharacterized protein) -> TPR and ankyrin repeat-containing protein 1, and PIK-related kinase
A0A452XKU1 (Uncharacterized protein); A0A452XNS3 (Uncharacterized protein); A0A453ALV8 (Uncharacterized protein); A0A453IYD0 (TMEM131_like domain-containing protein); A0A453PIV8 (Uncharacterized protein) -> Mixed, incl. Regulation of cell-cell adhesion, and U1-like zinc finger
A0A453CJE3 (XendoU domain-containing protein); A0A453DR45 (Uncharacterized protein); A0A453EZ60 (Uncharacterized protein); A0A453HLH8 (TLDc domain-containing protein); A0A453NMZ4 (Uncharacterized protein) -> Mixed, incl. Endoribonuclease XendoU, and Protein of unknown function DUF1118
A0A452XDM2 (Uncharacterized protein); A0A452XG00 (Uncharacterized protein); A0A452XJS7 (Alginate_lyase2 domain-containing protein); A0A452XPV7 (Alginate_lyase2 domain-containing protein); A0A452ZHX6 (Alginate_lyase2 domain-containing protein); A0A453C5Z7 (Protein kinase domain-containing protein); A0A453CYN3 (GRAS domain-containing protein); A0A453D6L7 (Receptor-like serine/threonine-protein kinase); A0A453DRT5 (Uncharacterized protein); A0A453E767 (Alginate_lyase2 domain-containing protein); A0A453ED86 (Uncharacterized protein); A0A453ED99 (Alginate_lyase2 domain-containing protein); A0A453F4Z8 (Uncharacterized protein); A0A453FA49 (ABC transporter domain-containing protein); A0A453G3S7 (GRAS domain-containing protein); A0A453HQX9 (Receptor-like serine/threonine-protein kinase); A0A453IG16 (GRAS domain-containing protein); A0A453IVB1 (Uncharacterized protein); A0A453JKR6 (Alginate_lyase2 domain-containing protein); A0A453JVD9 (AP2/ERF domain-containing protein); A0A453KSJ8 (ABC transporter domain-containing protein); A0A453KYN2 (Uncharacterized protein); A0A453MQ26 (Uncharacterized protein); A0A453NIS0 (Uncharacterized protein); A0A453QI93 (Alginate_lyase2 domain-containing protein); A0A453QJ10 (Alginate_lyase2 domain-containing protein); A0A453RA53 (Alginate_lyase2 domain-containing protein); A0A453SHI0 (Receptor-like serine/threonine-protein kinase); A0A453T524 (Alginate_lyase2 domain-containing protein) -> Mixed, incl. Alginate lyase, and Kiwellin-like
A0A452XDM2 (Uncharacterized protein); A0A452XG00 (Uncharacterized protein); A0A452XJS7 (Alginate_lyase2 domain-containing protein); A0A452XPV7 (Alginate_lyase2 domain-containing protein); A0A452ZHX6 (Alginate_lyase2 domain-containing protein); A0A453C5Z7 (Protein kinase domain-containing protein); A0A453CYN3 (GRAS domain-containing protein); A0A453ED86 (Uncharacterized protein); A0A453ED99 (Alginate_lyase2 domain-containing protein); A0A453F4Z8 (Uncharacterized protein); A0A453FA49 (ABC transporter domain-containing protein); A0A453G3S7 (GRAS domain-containing protein); A0A453IG16 (GRAS domain-containing protein); A0A453IVB1 (Uncharacterized protein); A0A453JKR6 (Alginate_lyase2 domain-containing protein); A0A453JVD9 (AP2/ERF domain-containing protein); A0A453KSJ8 (ABC transporter domain-containing protein); A0A453KYN2 (Uncharacterized protein); A0A453MQ26 (Uncharacterized protein); A0A453NIS0 (Uncharacterized protein); A0A453RA53 (Alginate_lyase2 domain-containing protein); A0A453SHI0 (Receptor-like serine/threonine-protein kinase); A0A453T524 (Alginate_lyase2 domain-containing protein) -> Mixed, incl. Alginate lyase, and Kiwellin-like
A0A452XDM2 (Uncharacterized protein); A0A452XJS7 (Alginate_lyase2 domain-containing protein); A0A452XPV7 (Alginate_lyase2 domain-containing protein); A0A452ZHX6 (Alginate_lyase2 domain-containing protein); A0A453CYN3 (GRAS domain-containing protein); A0A453ED86 (Uncharacterized protein); A0A453F4Z8 (Uncharacterized protein); A0A453FA49 (ABC transporter domain-containing protein); A0A453G3S7 (GRAS domain-containing protein); A0A453IG16 (GRAS domain-containing protein); A0A453IVB1 (Uncharacterized protein); A0A453JKR6 (Alginate_lyase2 domain-containing protein); A0A453JVD9 (AP2/ERF domain-containing protein); A0A453KSJ8 (ABC transporter domain-containing protein); A0A453KYN2 (Uncharacterized protein); A0A453MQ26 (Uncharacterized protein); A0A453NIS0 (Uncharacterized protein); A0A453RA53 (Alginate_lyase2 domain-containing protein) -> Mixed, incl. Alginate lyase, and Kiwellin-like
A0A452XDM2 (Uncharacterized protein); A0A452ZHX6 (Alginate_lyase2 domain-containing protein); A0A453CYN3 (GRAS domain-containing protein); A0A453F4Z8 (Uncharacterized protein); A0A453FA49 (ABC transporter domain-containing protein); A0A453G3S7 (GRAS domain-containing protein); A0A453IG16 (GRAS domain-containing protein); A0A453IVB1 (Uncharacterized protein); A0A453JVD9 (AP2/ERF domain-containing protein); A0A453KSJ8 (ABC transporter domain-containing protein); A0A453NIS0 (Uncharacterized protein); A0A453RA53 (Alginate_lyase2 domain-containing protein) -> Mixed, incl. Alginate lyase, and Kiwellin-like
A0A452XDM2 (Uncharacterized protein); A0A453F4Z8 (Uncharacterized protein); A0A453IVB1 (Uncharacterized protein); A0A453KSJ8 (ABC transporter domain-containing protein); A0A453RA53 (Alginate_lyase2 domain-containing protein) -> Alginate lyase, and Kiwellin-like
A0A452XS53 (HMA domain-containing protein); A0A452ZZX9 (Uncharacterized protein); A0A452ZZY7 (Uncharacterized protein); A0A452ZZZ6 (Uncharacterized protein); A0A453AFC7 (Uncharacterized protein); A0A453AFE7 (Uncharacterized protein); A0A453AFF1 (Uncharacterized protein); A0A453B6U3 (Uncharacterized protein); A0A453BA07 (Uncharacterized protein); A0A453BNW2 (Uncharacterized protein); A0A453BU34 (Uncharacterized protein); A0A453C682 (HMA domain-containing protein); A0A453C6E7 (Uncharacterized protein); A0A453C6H4 (Uncharacterized protein); A0A453CSK2 (Uncharacterized protein); A0A453CWL7 (Uncharacterized protein); A0A453DUN7 (Uncharacterized protein); A0A453E9H9 (Uncharacterized protein); A0A453FP32 (SAND domain-containing protein); A0A453GXX7 (Myb-like domain-containing protein); A0A453HD96 (Uncharacterized protein); A0A453HPS1 (Uncharacterized protein); A0A453IJ96 (Uncharacterized protein); A0A453JAV9 (C2H2-type domain-containing protein); A0A453JDC1 (Uncharacterized protein); A0A453JJT8 (Uncharacterized protein); A0A453JZ03 (PMEI domain-containing protein); A0A453L4J0 (Uncharacterized protein); A0A453LWK3 (Uncharacterized protein); A0A453M9Y8 (Uncharacterized protein); A0A453MP75 (Uncharacterized protein); A0A453NKG4 (Uncharacterized protein); A0A453PDU6 (Uncharacterized protein); A0A453PWI4 (Uncharacterized protein); A0A453QGJ0 (Uncharacterized protein); A0A453QTH9 (Dirigent protein); A0A453QWY4 (Uncharacterized protein); A0A453R1E3 (Uncharacterized protein); A0A453R8X4 (Uncharacterized protein); A0A453RAP8 (Uncharacterized protein); A0A453RK52 (Uncharacterized protein); A0A453RPQ0 (Uncharacterized protein); A0A453RVJ7 (PORR domain-containing protein); A0A453T9F0 (Uncharacterized protein) -> Mixed, incl. Heavy metal-associated isoprenylated plant protein 47, and Regulation of leaf senescence
A0A452XS53 (HMA domain-containing protein); A0A453AFC7 (Uncharacterized protein); A0A453AFE7 (Uncharacterized protein); A0A453AFF1 (Uncharacterized protein); A0A453B6U3 (Uncharacterized protein); A0A453BNW2 (Uncharacterized protein); A0A453BU34 (Uncharacterized protein); A0A453C682 (HMA domain-containing protein); A0A453C6E7 (Uncharacterized protein); A0A453C6H4 (Uncharacterized protein); A0A453E9H9 (Uncharacterized protein); A0A453FP32 (SAND domain-containing protein); A0A453GXX7 (Myb-like domain-containing protein); A0A453HD96 (Uncharacterized protein); A0A453HPS1 (Uncharacterized protein); A0A453IJ96 (Uncharacterized protein); A0A453JDC1 (Uncharacterized protein); A0A453JJT8 (Uncharacterized protein); A0A453JZ03 (PMEI domain-containing protein); A0A453L4J0 (Uncharacterized protein); A0A453LWK3 (Uncharacterized protein); A0A453M9Y8 (Uncharacterized protein); A0A453NKG4 (Uncharacterized protein); A0A453PDU6 (Uncharacterized protein); A0A453QWY4 (Uncharacterized protein); A0A453R1E3 (Uncharacterized protein); A0A453R8X4 (Uncharacterized protein); A0A453RAP8 (Uncharacterized protein); A0A453RK52 (Uncharacterized protein); A0A453RPQ0 (Uncharacterized protein) -> Mixed, incl. Heavy metal-associated isoprenylated plant protein 47, and Uncharacterised conserved protein UCP031279
A0A452XS53 (HMA domain-containing protein); A0A453AFC7 (Uncharacterized protein); A0A453B6U3 (Uncharacterized protein); A0A453BNW2 (Uncharacterized protein); A0A453BU34 (Uncharacterized protein); A0A453C682 (HMA domain-containing protein); A0A453C6H4 (Uncharacterized protein); A0A453E9H9 (Uncharacterized protein); A0A453FP32 (SAND domain-containing protein); A0A453GXX7 (Myb-like domain-containing protein); A0A453HD96 (Uncharacterized protein); A0A453HPS1 (Uncharacterized protein); A0A453JDC1 (Uncharacterized protein); A0A453JJT8 (Uncharacterized protein); A0A453L4J0 (Uncharacterized protein); A0A453LWK3 (Uncharacterized protein); A0A453PDU6 (Uncharacterized protein); A0A453QWY4 (Uncharacterized protein); A0A453R1E3 (Uncharacterized protein); A0A453RAP8 (Uncharacterized protein) -> Mixed, incl. Heavy metal-associated isoprenylated plant protein 47, and Uncharacterised conserved protein UCP031279
A0A452XS53 (HMA domain-containing protein); A0A453B6U3 (Uncharacterized protein); A0A453BNW2 (Uncharacterized protein); A0A453BU34 (Uncharacterized protein); A0A453C6H4 (Uncharacterized protein); A0A453E9H9 (Uncharacterized protein); A0A453FP32 (SAND domain-containing protein); A0A453GXX7 (Myb-like domain-containing protein); A0A453HPS1 (Uncharacterized protein); A0A453JDC1 (Uncharacterized protein); A0A453JJT8 (Uncharacterized protein); A0A453L4J0 (Uncharacterized protein); A0A453LWK3 (Uncharacterized protein); A0A453R1E3 (Uncharacterized protein); A0A453RAP8 (Uncharacterized protein) -> Mixed, incl. Heavy metal-associated isoprenylated plant protein 47, and Uncharacterised conserved protein UCP031279
A0A452XS53 (HMA domain-containing protein); A0A453BNW2 (Uncharacterized protein); A0A453BU34 (Uncharacterized protein); A0A453E9H9 (Uncharacterized protein); A0A453FP32 (SAND domain-containing protein); A0A453GXX7 (Myb-like domain-containing protein); A0A453JDC1 (Uncharacterized protein); A0A453L4J0 (Uncharacterized protein); A0A453R1E3 (Uncharacterized protein); A0A453RAP8 (Uncharacterized protein) -> Mixed, incl. Heavy metal-associated isoprenylated plant protein 47, and Uncharacterized protein At3g17950-like
A0A452XS53 (HMA domain-containing protein); A0A453FP32 (SAND domain-containing protein); A0A453GXX7 (Myb-like domain-containing protein); A0A453JDC1 (Uncharacterized protein); A0A453R1E3 (Uncharacterized protein) -> Mixed, incl. Pentatricopeptide repeat-containing protein At1g15510-like, and Regulation of histone H3-K4 methylation
A0A452ZT01 (Radical_SAM domain-containing protein); A0A453C520 (MoaC domain-containing protein); A0A453D533 (Molybdopterin molybdenumtransferase); A0A453KPV3 (Uncharacterized protein); MOCS3 (Adenylyltransferase and sulfurtransferase MOCS3) -> Prosthetic group metabolic process
A0A453B6U3 (Uncharacterized protein); A0A453C6H4 (Uncharacterized protein); A0A453HPS1 (Uncharacterized protein); A0A453JJT8 (Uncharacterized protein); A0A453LWK3 (Uncharacterized protein) -> Mixed, incl. Spindle and kinetochore-associated protein 3, and Uncharacterised conserved protein UCP031279
A0A453AFF1 (Uncharacterized protein); A0A453C6E7 (Uncharacterized protein); A0A453JZ03 (PMEI domain-containing protein); A0A453M9Y8 (Uncharacterized protein); A0A453NKG4 (Uncharacterized protein) -> Mixed, incl. Heavy metal-associated isoprenylated plant protein 47, and Plant invertase/pectin methylesterase inhibitor
A0A452ZZY7 (Uncharacterized protein); A0A452ZZZ6 (Uncharacterized protein); A0A453BA07 (Uncharacterized protein); A0A453CSK2 (Uncharacterized protein); A0A453CWL7 (Uncharacterized protein); A0A453DUN7 (Uncharacterized protein); A0A453JAV9 (C2H2-type domain-containing protein); A0A453MP75 (Uncharacterized protein); A0A453PWI4 (Uncharacterized protein); A0A453QTH9 (Dirigent protein); A0A453RVJ7 (PORR domain-containing protein); A0A453T9F0 (Uncharacterized protein) -> Mixed, incl. Regulation of leaf senescence, and Protein ENHANCED DISEASE RESISTANCE 2-like
A0A453BA07 (Uncharacterized protein); A0A453CWL7 (Uncharacterized protein); A0A453DUN7 (Uncharacterized protein); A0A453MP75 (Uncharacterized protein); A0A453PWI4 (Uncharacterized protein); A0A453RVJ7 (PORR domain-containing protein) -> Mixed, incl. Protein ENHANCED DISEASE RESISTANCE 2-like, and Regulation of leaf senescence
A0A452XI30 (Uncharacterized protein); A0A452ZRY8 (Uncharacterized protein); A0A453BDF9 (LEA_2 domain-containing protein); A0A453DNQ9 (BHLH domain-containing protein); A0A453DQS1 (Uncharacterized protein); A0A453FBB0 (Uncharacterized protein); A0A453FTS9 (Uncharacterized protein); A0A453GAT5 (Uncharacterized protein); A0A453GZW8 (Uncharacterized protein); A0A453II65 (Uncharacterized protein); A0A453KC89 (Uncharacterized protein); A0A453NAJ0 (BHLH domain-containing protein); A0A453PTE4 (Uncharacterized protein); A0A453QTC2 (Dirigent protein); A0A453RVT2 (RING-type E3 ubiquitin transferase) -> Mostly uncharacterized, incl. Transcription factor BHLH95-like, and At2g27730-like
A0A452ZRY8 (Uncharacterized protein); A0A453GAT5 (Uncharacterized protein); A0A453GZW8 (Uncharacterized protein); A0A453II65 (Uncharacterized protein); A0A453QTC2 (Dirigent protein) -> Mixed, incl. Allene oxide cyclase/Dirigent protein, and Pentosyltransferase activity
A0A452XI30 (Uncharacterized protein); A0A453BDF9 (LEA_2 domain-containing protein); A0A453DNQ9 (BHLH domain-containing protein); A0A453NAJ0 (BHLH domain-containing protein); A0A453PTE4 (Uncharacterized protein); A0A453RVT2 (RING-type E3 ubiquitin transferase) -> Mixed, incl. Transcription factor BHLH95-like, and At2g27730-like
A0A452XH46 (PMEI domain-containing protein); A0A452Y1M8 (Uncharacterized protein); A0A452YJT0 (F-box domain-containing protein); A0A452Z3H6 (CUE domain-containing protein); A0A452ZVJ0 (Uncharacterized protein); A0A453A231 (Uncharacterized protein); A0A453B7G7 (Uncharacterized protein); A0A453BDK7 (Uncharacterized protein); A0A453CKX0 (HMA domain-containing protein); A0A453DQR1 (Uncharacterized protein); A0A453ECN3 (Uncharacterized protein); A0A453ENU5 (Uncharacterized protein); A0A453FDM2 (Uncharacterized protein); A0A453FDX7 (Uncharacterized protein); A0A453IHT9 (Uncharacterized protein); A0A453INA5 (Uncharacterized protein); A0A453JDY8 (BHLH domain-containing protein); A0A453NKZ9 (Uncharacterized protein); A0A453PG93 (Uncharacterized protein); A0A453Q3G7 (Uncharacterized protein); A0A453QUQ3 (CASP-like protein); A0A453S9X3 (WRKY domain-containing protein) -> Mostly uncharacterized, incl. SPEAR family, and Multicellular organism growth
A0A452XH46 (PMEI domain-containing protein); A0A452YJT0 (F-box domain-containing protein); A0A452ZVJ0 (Uncharacterized protein); A0A453A231 (Uncharacterized protein); A0A453BDK7 (Uncharacterized protein); A0A453CKX0 (HMA domain-containing protein); A0A453ECN3 (Uncharacterized protein); A0A453ENU5 (Uncharacterized protein); A0A453FDX7 (Uncharacterized protein); A0A453IHT9 (Uncharacterized protein); A0A453NKZ9 (Uncharacterized protein); A0A453Q3G7 (Uncharacterized protein); A0A453QUQ3 (CASP-like protein); A0A453S9X3 (WRKY domain-containing protein) -> Mixed, incl. SPEAR family, and Multicellular organism growth
A0A452YJT0 (F-box domain-containing protein); A0A453CKX0 (HMA domain-containing protein); A0A453ECN3 (Uncharacterized protein); A0A453FDX7 (Uncharacterized protein); A0A453Q3G7 (Uncharacterized protein); A0A453QUQ3 (CASP-like protein) -> Mixed, incl. Multicellular organism growth, and SPEAR family
A0A452XH46 (PMEI domain-containing protein); A0A453BDK7 (Uncharacterized protein); A0A453IHT9 (Uncharacterized protein); A0A453NKZ9 (Uncharacterized protein); A0A453S9X3 (WRKY domain-containing protein) -> Mixed, incl. Multidimensional cell growth, and Pla a 1-like
A0A452ZK60 (Uncharacterized protein); A0A453AKC2 (CASP-like protein); A0A453KCK4 (Uncharacterized protein); A0A453QNR5 (Uncharacterized protein); A0A453SCR7 (BHLH domain-containing protein) -> Mixed, incl. Uncharacterized protein At3g49055-like, and Transcription factor bHLH92/bHLH041-like
A0A452YX93 (Uncharacterized protein); A0A453AAM5 (Uncharacterized protein); A0A453CW73 (FeS_assembly_P domain-containing protein); A0A453DEZ1 (Anamorsin homolog); A0A453DWA5 (Uncharacterized protein); A0A453E126 (Uncharacterized protein); A0A453EB46 (Glutaredoxin domain-containing protein); A0A453FHT5 (Uncharacterized protein); A0A453G363 (Uncharacterized protein); A0A453HC98 (Uncharacterized protein); A0A453HWA9 (NADPH-dependent diflavin oxidoreductase 1); A0A453I606 (Uncharacterized protein); A0A453KEP5 (Glutaredoxin domain-containing protein); A0A453KIS4 (SufE domain-containing protein); A0A453L3F4 (Fe-S cluster assembly protein DRE2); A0A453LTC1 (Fe_hyd_SSU domain-containing protein); A0A453LWB8 (Uncharacterized protein); A0A453MIK2 (Glutaredoxin domain-containing protein); NBP35 (Cytosolic Fe-S cluster assembly factor NBP35); A0A453P5F3 (Uncharacterized protein); A0A453RGR2 (Uncharacterized protein); A0A453SU70 (Probable cytosolic iron-sulfur protein assembly protein CIAO1 homolog); A0A453T2Y0 (Uncharacterized protein) -> Iron-sulfur cluster assembly, and BolA protein
A0A452YGC8 (RING-CH-type domain-containing protein); A0A453B392 (F-box domain-containing protein); A0A453FDC1 (Peptidase A1 domain-containing protein); A0A453HAM6 (Uncharacterized protein); A0A453K2U4 (F-box domain-containing protein); A0A453N0D9 (Uncharacterized protein); A0A453NLD7 (Uncharacterized protein) -> Mixed, incl. Uncharacterised conserved protein UCP031279, and Galactose oxidase/kelch, beta-propeller
A0A452XJ03 (Uncharacterized protein); A0A452XXP0 (Uncharacterized protein); A0A452ZLZ0 (WHy domain-containing protein); A0A452ZX80 (Uncharacterized protein); A0A453B822 (Uncharacterized protein); A0A453CWM6 (Uncharacterized protein); A0A453CX74 (Uncharacterized protein); A0A453D0M5 (Uncharacterized protein); A0A453E9A7 (Uncharacterized protein); A0A453ECV0 (Uncharacterized protein); A0A453F1N2 (Uncharacterized protein); A0A453F9A8 (Uncharacterized protein); A0A453GEA7 (Uncharacterized protein); A0A453GXV6 (Uncharacterized protein); A0A453GZ27 (Uncharacterized protein); A0A453H9B2 (Uncharacterized protein); A0A453H9B7 (Uncharacterized protein); A0A453H9I5 (Uncharacterized protein); A0A453IZA9 (Uncharacterized protein); A0A453JJA5 (Uncharacterized protein); A0A453L132 (PORR domain-containing protein); A0A453MM85 (Uncharacterized protein); A0A453MM87 (Uncharacterized protein); A0A453PAQ5 (RING-type domain-containing protein); A0A453PW32 (Uncharacterized protein); A0A453Q3F6 (Uncharacterized protein); A0A453SAZ6 (Uncharacterized protein); A0A453T2L7 (Uncharacterized protein) -> Transferase family, and Ataxin2-like
A0A452YX93 (Uncharacterized protein); A0A453DEZ1 (Anamorsin homolog); A0A453HWA9 (NADPH-dependent diflavin oxidoreductase 1); A0A453KEP5 (Glutaredoxin domain-containing protein); A0A453KIS4 (SufE domain-containing protein); A0A453L3F4 (Fe-S cluster assembly protein DRE2); A0A453MIK2 (Glutaredoxin domain-containing protein); A0A453RGR2 (Uncharacterized protein) -> Mixed, incl. Anamorsin, and BolA protein
A0A452XJ03 (Uncharacterized protein); A0A452XXP0 (Uncharacterized protein); A0A452ZLZ0 (WHy domain-containing protein); A0A452ZX80 (Uncharacterized protein); A0A453B822 (Uncharacterized protein); A0A453E9A7 (Uncharacterized protein); A0A453ECV0 (Uncharacterized protein); A0A453F1N2 (Uncharacterized protein); A0A453F9A8 (Uncharacterized protein); A0A453GZ27 (Uncharacterized protein); A0A453H9B2 (Uncharacterized protein); A0A453H9B7 (Uncharacterized protein); A0A453IZA9 (Uncharacterized protein); A0A453L132 (PORR domain-containing protein); A0A453MM85 (Uncharacterized protein); A0A453PW32 (Uncharacterized protein); A0A453Q3F6 (Uncharacterized protein); A0A453SAZ6 (Uncharacterized protein) -> Transferase family
A0A452ZLZ0 (WHy domain-containing protein); A0A452ZX80 (Uncharacterized protein); A0A453E9A7 (Uncharacterized protein); A0A453GZ27 (Uncharacterized protein); A0A453H9B2 (Uncharacterized protein); A0A453IZA9 (Uncharacterized protein); A0A453SAZ6 (Uncharacterized protein) -> Water stress and hypersensitive response domain, and Transferase family
A0A452XXP0 (Uncharacterized protein); A0A453ECV0 (Uncharacterized protein); A0A453F9A8 (Uncharacterized protein); A0A453L132 (PORR domain-containing protein); A0A453PW32 (Uncharacterized protein) -> PORR family, and Transferase family
A0A453CX74 (Uncharacterized protein); A0A453D0M5 (Uncharacterized protein); A0A453GEA7 (Uncharacterized protein); A0A453GXV6 (Uncharacterized protein); A0A453JJA5 (Uncharacterized protein); A0A453MM87 (Uncharacterized protein) -> Mixed, incl. Ataxin2-like, and Response to arsenic-containing substance
A0A452YKH1 (Dof-type domain-containing protein); A0A452YQA1 (Uncharacterized protein); A0A452YY21 (AP2/ERF domain-containing protein); A0A452Z745 (AP2/ERF domain-containing protein); A0A452ZFM2 (Uncharacterized protein); A0A452ZHQ2 (MATH domain-containing protein); A0A452ZP24 (Uncharacterized protein); A0A453AC95 (AP2/ERF domain-containing protein); A0A453APX3 (AP2/ERF domain-containing protein); A0A453BZA1 (AP2/ERF domain-containing protein); A0A453C1U9 (AP2/ERF domain-containing protein); A0A453DC54 (AP2/ERF domain-containing protein); A0A453DGA0 (Dof-type domain-containing protein); A0A453DGB7 (Dof-type domain-containing protein); A0A453FDZ8 (Dof-type domain-containing protein); A0A453FJH6 (Dof-type domain-containing protein); A0A453G0G5 (AP2/ERF domain-containing protein); A0A453GCI3 (Uncharacterized protein); A0A453GQL2 (Uncharacterized protein); A0A453GQW7 (Uncharacterized protein); A0A453HEM1 (Dof-type domain-containing protein); A0A453HH29 (AP2/ERF domain-containing protein); A0A453K9D6 (Uncharacterized protein); A0A453KBL9 (Uncharacterized protein); A0A453KVY5 (Uncharacterized protein); A0A453KW24 (Uncharacterized protein); A0A453L1W5 (Dof-type domain-containing protein); A0A453NXI0 (Uncharacterized protein); A0A453P733 (Uncharacterized protein); A0A453P8M1 (AP2/ERF domain-containing protein); A0A453PAY2 (Uncharacterized protein); A0A453PDK3 (Dof-type domain-containing protein); A0A453PN41 (AP2/ERF domain-containing protein); A0A453PN77 (AP2/ERF domain-containing protein); A0A453RC51 (Dof-type domain-containing protein); A0A453RSR0 (Uncharacterized protein); A0A453RVW7 (Uncharacterized protein) -> Mixed, incl. Zinc finger, Dof-type, and PLATZ transcription factor
A0A452YKH1 (Dof-type domain-containing protein); A0A452YQA1 (Uncharacterized protein); A0A452YY21 (AP2/ERF domain-containing protein); A0A452Z745 (AP2/ERF domain-containing protein); A0A452ZFM2 (Uncharacterized protein); A0A452ZHQ2 (MATH domain-containing protein); A0A452ZP24 (Uncharacterized protein); A0A453AC95 (AP2/ERF domain-containing protein); A0A453BZA1 (AP2/ERF domain-containing protein); A0A453C1U9 (AP2/ERF domain-containing protein); A0A453DC54 (AP2/ERF domain-containing protein); A0A453DGA0 (Dof-type domain-containing protein); A0A453DGB7 (Dof-type domain-containing protein); A0A453FDZ8 (Dof-type domain-containing protein); A0A453FJH6 (Dof-type domain-containing protein); A0A453G0G5 (AP2/ERF domain-containing protein); A0A453GCI3 (Uncharacterized protein); A0A453GQL2 (Uncharacterized protein); A0A453HH29 (AP2/ERF domain-containing protein); A0A453K9D6 (Uncharacterized protein); A0A453KBL9 (Uncharacterized protein); A0A453KW24 (Uncharacterized protein); A0A453L1W5 (Dof-type domain-containing protein); A0A453NXI0 (Uncharacterized protein); A0A453P733 (Uncharacterized protein); A0A453PAY2 (Uncharacterized protein); A0A453PDK3 (Dof-type domain-containing protein); A0A453PN77 (AP2/ERF domain-containing protein); A0A453RSR0 (Uncharacterized protein); A0A453RVW7 (Uncharacterized protein) -> Mixed, incl. Zinc finger, Dof-type, and PLATZ transcription factor
